Nucleotide excision repair - Tenacibaculum jejuense
KEGG pathway tje03420
Organism: Tenacibaculum jejuense (Prokaryotes > Bacteria > Bacteroidota > Tenacibaculum)
Derived from the reference map by orthology, which does not show that the pathway is active here.
Class: Genetic Information Processing > Replication and repair

Genes:
- mfd (TJEJU_0029): Transcription-repair-coupling factor [K03723; EC 5.6.2.4]
- uvrA2 (TJEJU_1251): Excinuclease ABC, A subunit UvrA2 [K03701]
- uvrA1 (TJEJU_2769): Excinuclease ABC, A subunit UvrA1 [K03701]
- uvrB (TJEJU_3256): excinulease of nucleotide excision repair, DNA damage recognition component [K03702]
- uvrC (TJEJU_4027): UvrABC system protein C [K03703]
- pcrA (TJEJU_2514): ATP-dependent DNA helicase PcrA [K03657; EC 5.6.2.4]
- TJEJU_3000: putative UvrD/REP helicase [K03657; EC 5.6.2.4]
- polA (TJEJU_0768): DNA polymerase I [K02335; EC 2.7.7.7]
- ligA (TJEJU_1821): DNA ligase [K01972; EC 6.5.1.2]
